Glycolysis / Gluconeogenesis - Corallococcus macrosporus HW-1
KEGG pathway mfu00010
Organism: Corallococcus macrosporus HW-1 (Prokaryotes > Bacteria > Myxococcota > Corallococcus)
Projected from a reference pathway through KEGG orthologs, so not all of it need apply to this organism.
Class: Metabolism > Carbohydrate metabolism

[Glycolysis (Embden-Meyerhof pathway), glucose => pyruvate (module M00001, complete in this genome)]
1) alpha-D-Glucose => alpha-D-Glucose 6-phosphate. ATP + alpha-D-Glucose <=> ADP + alpha-D-Glucose 6-phosphate (R01786, EC 2.7.1.2). Catalysed by glucokinase: LILAB_03490, LILAB_14035.
2) alpha-D-Glucose 6-phosphate <=> D-Fructose 6-phosphate (R13199, EC 5.3.1.9). Catalysed by glucose-6-phosphate isomerase: pgi (LILAB_11940).
3) D-Fructose 6-phosphate => D-Fructose 1,6-bisphosphate. ATP + D-Fructose 6-phosphate <=> ADP + D-Fructose 1,6-bisphosphate (R00756, EC 2.7.1.11). Catalysed by 6-phosphofructokinase 2: LILAB_19560; ATP-dependent phosphofructokinase / diphosphate-dependent phosphofructokinase: LILAB_14605, LILAB_28205.
4) D-Fructose 1,6-bisphosphate <=> Glycerone phosphate + D-Glyceraldehyde 3-phosphate (R01068, EC 4.1.2.13). Catalysed by fructose-bisphosphate aldolase, class I: LILAB_26890.
5) Glycerone phosphate <=> D-Glyceraldehyde 3-phosphate. D-Glyceraldehyde 3-phosphate <=> Glycerone phosphate (R01015, EC 5.3.1.1). Catalysed by triosephosphate isomerase (TIM): LILAB_21790.
6) D-Glyceraldehyde 3-phosphate <=> 3-Phospho-D-glyceroyl phosphate. D-Glyceraldehyde 3-phosphate + Orthophosphate + NAD+ <=> 3-Phospho-D-glyceroyl phosphate + NADH + H+ (R01061, EC 1.2.1.12). Catalysed by glyceraldehyde 3-phosphate dehydrogenase (phosphorylating): LILAB_21780.
7) 3-Phospho-D-glyceroyl phosphate <=> 3-Phospho-D-glycerate. ATP + 3-Phospho-D-glycerate <=> ADP + 3-Phospho-D-glyceroyl phosphate (R01512, EC 2.7.2.3). Catalysed by phosphoglycerate kinase: pgk (LILAB_21785).
8) 3-Phospho-D-glycerate <=> 2-Phospho-D-glycerate. 2-Phospho-D-glycerate <=> 3-Phospho-D-glycerate (R01518, EC 5.4.2.11, 5.4.2.12). Catalysed by 2,3-bisphosphoglycerate-dependent phosphoglycerate mutase: LILAB_35140; 2,3-bisphosphoglycerate-independent phosphoglycerate mutase: LILAB_02545, LILAB_21160; 2,3-bisphosphoglycerate-dependent phosphoglycerate mutase: LILAB_20535.
9) 2-Phospho-D-glycerate <=> Phosphoenolpyruvate. 2-Phospho-D-glycerate <=> Phosphoenolpyruvate + H2O (R00658, EC 4.2.1.11). Catalysed by enolase 1/2/3: eno (LILAB_30390).
10) Phosphoenolpyruvate => Pyruvate. ATP + Pyruvate <=> ADP + Phosphoenolpyruvate (R00200, EC 2.7.1.40). Catalysed by pyruvate kinase: LILAB_14960, LILAB_25545.

[Pyruvate oxidation, pyruvate => acetyl-CoA (module M00307, complete in this genome)]
1) Pyruvate + Thiamin diphosphate => 2-(alpha-Hydroxyethyl)thiamine diphosphate. Pyruvate + Thiamin diphosphate <=> 2-(alpha-Hydroxyethyl)thiamine diphosphate + CO2 (R00014, EC 1.2.4.1). Catalysed by pyruvate dehydrogenase E1 component subunit alpha: LILAB_21025; pyruvate dehydrogenase E1 component subunit beta: LILAB_21030.
2) 2-(alpha-Hydroxyethyl)thiamine diphosphate + Enzyme N6-(lipoyl)lysine <=> [Dihydrolipoyllysine-residue acetyltransferase] S-acetyldihydrolipoyllysine + Thiamin diphosphate (R03270, EC 1.2.4.1). Catalysed by pyruvate dehydrogenase E1 component subunit alpha: LILAB_21025; pyruvate dehydrogenase E1 component subunit beta: LILAB_21030.
3) [Dihydrolipoyllysine-residue acetyltransferase] S-acetyldihydrolipoyllysine <=> Acetyl-CoA + Enzyme N6-(dihydrolipoyl)lysine. Acetyl-CoA + Enzyme N6-(dihydrolipoyl)lysine <=> CoA + [Dihydrolipoyllysine-residue acetyltransferase] S-acetyldihydrolipoyllysine (R02569, EC 2.3.1.12). Catalysed by pyruvate dehydrogenase E2 component (dihydrolipoyllysine-residue acetyltransferase): LILAB_29225, LILAB_21035.
* Alternative to steps 1-3: Pyruvate => Acetyl-CoA. Pyruvate + CoA + NAD+ <=> Acetyl-CoA + CO2 + NADH + H+ (R00209, EC 1.2.1.104). Catalysed by pyruvate dehydrogenase E1 component subunit alpha: LILAB_21025; pyruvate dehydrogenase E1 component subunit beta: LILAB_21030; dihydrolipoyl dehydrogenase: LILAB_29235; pyruvate dehydrogenase E2 component (dihydrolipoyllysine-residue acetyltransferase): LILAB_29225, LILAB_21035.
4) Enzyme N6-(dihydrolipoyl)lysine <=> Enzyme N6-(lipoyl)lysine. Enzyme N6-(dihydrolipoyl)lysine + NAD+ <=> Enzyme N6-(lipoyl)lysine + NADH + H+ (R07618, EC 1.8.1.4). Catalysed by dihydrolipoyl dehydrogenase: LILAB_29235.

[Gluconeogenesis, oxaloacetate => fructose-6P (module M00003, partly present)]
1) Oxaloacetate => Phosphoenolpyruvate. GTP + Oxaloacetate <=> GDP + Phosphoenolpyruvate + CO2 (R00431, EC 4.1.1.32). Catalysed by phosphoenolpyruvate carboxykinase (GTP): LILAB_02405. Alternatively: ITP + Oxaloacetate <=> IDP + Phosphoenolpyruvate + CO2 (R00726, EC 4.1.1.32). Catalysed by phosphoenolpyruvate carboxykinase (GTP): LILAB_02405.
2) Phosphoenolpyruvate <=> 2-Phospho-D-glycerate. Reaction R00658 (eno), as in step 9 of module M00001.
3) 2-Phospho-D-glycerate <=> 3-Phospho-D-glycerate. Reaction R01518 (LILAB_35140, LILAB_02545, LILAB_21160, LILAB_20535), as in step 8 of module M00001.
4) 3-Phospho-D-glycerate <=> 3-Phospho-D-glyceroyl phosphate. Reaction R01512 (pgk), as in step 7 of module M00001.
5) 3-Phospho-D-glyceroyl phosphate <=> D-Glyceraldehyde 3-phosphate. Reaction R01061 (LILAB_21780), as in step 6 of module M00001.
6) D-Glyceraldehyde 3-phosphate <=> Glycerone phosphate. Reaction R01015 (LILAB_21790), as in step 5 of module M00001.
7) Glycerone phosphate + D-Glyceraldehyde 3-phosphate <=> D-Fructose 1,6-bisphosphate. Reaction R01068 (LILAB_26890), as in step 4 of module M00001.
8) D-Fructose 1,6-bisphosphate => D-Fructose 6-phosphate. Reaction R00762. No gene is listed for this step.

[Further reactions]
* beta-D-Glucose => beta-D-Glucose 6-phosphate. ATP + beta-D-Glucose <=> ADP + beta-D-Glucose 6-phosphate (R01600, EC 2.7.1.2). Catalysed by glucokinase: LILAB_03490, LILAB_14035.
* alpha-D-Glucose 6-phosphate <=> beta-D-Glucose 6-phosphate (R02739, EC 5.3.1.9). Catalysed by glucose-6-phosphate isomerase: pgi.
* alpha-D-Glucose 6-phosphate <=> beta-D-Fructose 6-phosphate (R02740, EC 5.3.1.9). Catalysed by glucose-6-phosphate isomerase: pgi.
* D-Fructose 6-phosphate <=> D-Fructose 1,6-bisphosphate. Diphosphate + D-Fructose 6-phosphate <=> Orthophosphate + D-Fructose 1,6-bisphosphate (R00764, EC 2.7.1.90). Catalysed by ATP-dependent phosphofructokinase / diphosphate-dependent phosphofructokinase: LILAB_14605, LILAB_28205.
* Pyruvate <=> Phosphoenolpyruvate. ATP + Pyruvate + H2O <=> AMP + Phosphoenolpyruvate + Orthophosphate (R00199, EC 2.7.9.2). Catalysed by pyruvate, water dikinase: LILAB_12465.
* Acetate => Acetyl-CoA. ATP + Acetate + CoA <=> AMP + Diphosphate + Acetyl-CoA (R00235, EC 6.2.1.1). Catalysed by acetyl-CoA synthetase: LILAB_20525.
* Acetaldehyde <=> Acetate. Acetaldehyde + NAD+ + H2O <=> Acetate + NADH + H+ (R00710, EC 1.2.1.3). Catalysed by aldehyde dehydrogenase (NAD+): LILAB_05690, LILAB_05695, LILAB_11495.
* Acetaldehyde <=> Acetate. Acetaldehyde + NADP+ + H2O <=> Acetate + NADPH + H+ (R00711, EC 1.2.1.-). Catalysed by aldehyde dehydrogenase: LILAB_33100.
* Ethanol <=> Acetaldehyde. Ethanol + NADP+ <=> Acetaldehyde + NADPH + H+ (R00746, EC 1.1.1.2). Catalysed by alcohol dehydrogenase (NADP+): LILAB_09795.
* Ethanol <=> Acetaldehyde. Ethanol + NAD+ <=> Acetaldehyde + NADH + H+ (R00754, EC 1.1.1.1). Catalysed by S-(hydroxymethyl)glutathione dehydrogenase / alcohol dehydrogenase: LILAB_10925; alcohol dehydrogenase, propanol-preferring: LILAB_06415.
* D-Glucose 1-phosphate => alpha-D-Glucose. D-Glucose 1-phosphate + H2O <=> alpha-D-Glucose + Orthophosphate (R00947, EC 3.1.3.10). Catalysed by glucose-1-phosphatase: LILAB_04330.
* D-Glucose 1-phosphate <=> alpha-D-Glucose 6-phosphate (R00959, EC 5.4.2.2). Catalysed by phosphoglucomutase: LILAB_32410; phosphomannomutase / phosphoglucomutase: LILAB_14025.

[Modules complete in this genome]
* Glycolysis, core module involving three-carbon compounds (M00002)
* Glycolysis (Embden-Meyerhof pathway), glucose => pyruvate (M00001)
* Pyruvate oxidation, pyruvate => acetyl-CoA (M00307)
